Gut microbiome atlas model msp_0624: Phenylalanine metabolism
Organism: unclassified Ruminococcaceae (metagenomic species pangenome msp_0624)
5 reactions.
The model file names no subsystems; reactions are grouped by the subsystem or pathway that their identifiers have in BiGG, VMH, KEGG or MetaCyc, so a group may be only a fragment of its pathway.

- NAD + CoA + Acetaldehyde -> NADH + Acetyl-CoA + H+ in the cytosol. acetaldehyde:NAD+ oxidoreductase (CoA-acetylating) (EC 1.2.1.10), no gene assigned.
- 2-Oxoglutarate + L-Phenylalanine <-> L-Glutamate + Phenylpyruvate in the cytosol. L-Phenylalanine:2-oxoglutarate aminotransferase (EC 2.6.1.1, 2.6.1.1, 2.6.1.9, 2.6.1.5, 2.6.1.57, 2.6.1.58, 2.6.1.9), no gene assigned.
- S-Adenosyl-L-methionine + Caffeoyl-CoA -> S-Adenosyl-homocysteine + H+ + Feruloyl-CoA in the cytosol. S-Adenosyl-L-methionine:caffeoyl-CoA 3-O-methyltransferase (EC 2.1.1.104), no gene assigned.
- NADH + H+ + (E)-Cinnamate -> NAD + Phenylpropanoate in the cytosol. Phenylpropanoate:NAD+ delta2-oxidoreductase (EC 1.3.1.31), no gene assigned.
- ATP + CoA + PACT -> PPi + AMP + Phenylacetyl-CoA in the cytosol. Phenylacetate:CoA ligase (EC 6.2.1.30), no gene assigned.